Protein processing in endoplasmic reticulum - Immundisolibacter cernigliae
KEGG pathway gbi04141
Organism: Immundisolibacter cernigliae (Prokaryotes > Bacteria > other Gammaproteobacteria > Immundisolibacter)
Projected from a reference pathway through KEGG orthologs, so not all of it need apply to this organism.
Class: Genetic Information Processing > Folding, sorting and degradation

The endoplasmic reticulum (ER) is a subcellular organelle where proteins are folded with the help of lumenal chaperones. Newly synthesized peptides enter the ER via the sec61 pore and are glycosylated. Correctly folded proteins are packaged into transport vesicles that shuttle them to the Golgi complex. Misfolded proteins are retained within the ER lumen in complex with molecular chaperones. Proteins that are terminally misfolded bind to BiP and are directed toward degradation through the proteasome in a process called ER-associated degradation (ERAD). Accumulation of misfolded proteins in the ER causes ER stress and activates a signaling pathway called the unfolded protein response (UPR). In certain severe situations, however, the protective mechanisms activated by the UPR are not sufficient to restore normal ER function and cells die by apoptosis.

Genes:
- PG2T_05375: molecular chaperone HtpG [K04079]
- PG2T_03530: hypothetical protein [K13993]
- PG2T_11860: hypothetical protein [K13993]
- PG2T_11960: heat-shock protein Hsp20 [K13993]
- PG2T_11965: heat-shock protein [K13993]
- PG2T_11970: heat-shock protein Hsp20 [K13993]
- PG2T_14975: hypothetical protein [K13993]
